Organism: Candidatus Midichloria mitochondrii IricVA. Proteins placed by automatic annotation (unreviewed entries).

Sub-pathway: L-valine from pyruvate
Step 4 of 4: branched-chain-amino-acid transaminase (EC 2.6.1.42). Genes: ilvE (midi_00491, F7XVU9)
  L-isoleucine + 2-oxoglutarate = (S)-3-methyl-2-oxopentanoate + L-glutamate [RHEA:24801]
  L-valine + 2-oxoglutarate = 3-methyl-2-oxobutanoate + L-glutamate [RHEA:24813]
  L-leucine + 2-oxoglutarate = 4-methyl-2-oxopentanoate + L-glutamate [RHEA:18321]

Pathway: L-valine biosynthesis (amino-acid biosynthesis) in Candidatus Midichloria mitochondrii IricVA.
